Organism: Leptospira fletcheri. Proteins placed by automatic annotation (unreviewed entries).

Sub-pathway: lipid IV(A) from (3R)-3-hydroxytetradecanoyl-[acyl-carrier-protein] and UDP-N-acetyl-alpha-D-glucosamine
Step 2 of 6: UDP-3-O-acyl-N-acetylglucosamine deacetylase (EC 3.5.1.108). Genes: lpxC (EHO60_16360, A0A4R9G3U0), EHO60_00890 (A0A4V3JE29)
  a UDP-3-O-[(3R)-3-hydroxyacyl]-N-acetyl-alpha-D-glucosamine + H2O = a UDP-3-O-[(3R)-3-hydroxyacyl]-alpha-D-glucosamine + acetate [RHEA:67816]
Step 6 of 6: tetraacyldisaccharide 4'-kinase (EC 2.7.1.130). Genes: lpxK (EHO60_07060, A0A4R9GH15)
  a lipid A disaccharide + ATP = a lipid IVA + ADP + H(+) [RHEA:67840]

Pathway: lipid IV(A) biosynthesis (glycolipid biosynthesis) in Leptospira fletcheri.
